KDO(2)-lipid A biosynthesis in Vreelandella aquamarina

Class: Glycolipid biosynthesis. Proteins placed by automatic annotation (unreviewed entries).

Sub-pathway: KDO(2)-lipid A from CMP-3-deoxy-D-manno-octulosonate and lipid IV(A)
Step 3 of 4: Kdo2-lipid IVA acyltransferase (EC 2.3.1.241). Genes: lpxL (HMEPL2_14730, A0A6F8XA89)
  an alpha-Kdo-(2->4)-alpha-Kdo-(2->6)-lipid IVA + a fatty acyl-[ACP] = an alpha-Kdo-(2->4)-alpha-Kdo-(2->6)-(acyl)-lipid IVA + holo-[ACP] [RHEA:69396]

Not placed at a step:
Other members. Genes: acpP1 (CTT34_11200, A0A0D7UY91)
